Scrn2
Organism: Mus musculus (translated from human by orthology)
Identifier: Q8VCA8
Protein name: Secernin-2

Regulation collected from pathway and interaction resources:
- Foxp3 (Forkhead box protein P3) regulates transcription of Scrn2 [HTRIdb; PMID 20554955]